Ergothioneine biosynthesis in Nocardiopsis composta

Class: Amino-acid biosynthesis. Proteins placed by automatic annotation (unreviewed entries).

Member: glutamate--cysteine ligase (EC 6.3.2.2). Genes: egtA (HDA36_002312, A0A7W8QLZ1)
  L-cysteine + L-glutamate + ATP = gamma-L-glutamyl-L-cysteine + ADP + phosphate + H(+) [RHEA:13285]
Member: L-histidine N(alpha)-methyltransferase (EC 2.1.1.44). Genes: egtD (HDA36_002309, A0A7W8QLZ0)
  L-histidine + 3 S-adenosyl-L-methionine = hercynine + 3 S-adenosyl-L-homocysteine + 3 H(+) [RHEA:38471]
Member: gamma-glutamyl hercynylcysteine S-oxide synthase (EC 1.14.99.50). Genes: egtB (HDA36_002311, A0A7W8QKP0)
  gamma-L-glutamyl-L-cysteine + hercynine + O2 = gamma-L-glutamyl-hercynylcysteine S-oxide + H2O [RHEA:42672]
Member: gamma-glutamyl hercynylcysteine S-oxide hydrolase (EC 3.5.1.118). Genes: egtC (HDA36_002310, A0A7W8QKR5)
  gamma-L-glutamyl-hercynylcysteine S-oxide + H2O = S-(hercyn-2-yl)-L-cysteine S-oxide + L-glutamate [RHEA:42684]
